Lipoprotein biosynthesis (signal peptide cleavage) in Mucilaginibacter yixingensis

Class: Protein modification. Proteins placed by automatic annotation (unreviewed entries).

Other members. Genes: lspA (C8P68_102484, A0A2T5JD19)
